MapMan bin: Cellular respiration > oxidative phosphorylation > ATP synthase complex > assembly > chaperone (ATP11)
Species: Trifolium pratense
Database: MapMan bin assignment (PLAZA 5.0)
Identifier: 2.4.6.3.2
Parent bin: Cellular respiration > oxidative phosphorylation > ATP synthase complex > assembly

Genes assigned to this bin (2):
- TPR.G16259
- TPR.G17014
